Glutathione metabolism - Ligilactobacillus animalis
KEGG pathway lani00480
Organism: Ligilactobacillus animalis (Prokaryotes > Bacteria > Bacilli > Ligilactobacillus)
Genes are placed on KEGG's reference pathway by orthology. The organism may not use every step.
Only part of this genome's gene assignments is listed here.
Class: Metabolism > Metabolism of other amino acids

Reactions
- Cys-Gly => Glycine + L-Cysteine. Cys-Gly + H2O <=> L-Cysteine + Glycine (R00899, EC 3.4.11.2). Catalysed by aminopeptidase N: FAX13_05325.
- R-S-Cysteinylglycine => S-Substituted L-cysteine + Glycine. R-S-Cysteinylglycine + H2O <=> S-Substituted L-cysteine + Glycine (R04951, EC 3.4.11.2). Catalysed by aminopeptidase N: FAX13_05325.
- NADP+ => NADPH. 6-Phospho-D-gluconate + NADP+ <=> D-Ribulose 5-phosphate + CO2 + NADPH + H+ (R01528, EC 1.1.1.44). Catalysed by 6-phosphogluconate dehydrogenase: gndA (FAX13_04125).
